Tetracycline biosynthesis - Streptomyces liliifuscus
KEGG pathway slf00253
Organism: Streptomyces liliifuscus (Prokaryotes > Bacteria > Actinomycetota > Streptomyces)
Derived from the reference map by orthology, which does not show that the pathway is active here.
Class: Metabolism > Metabolism of terpenoids and polyketides

Tetracyclines are aromatic polyketide antibiotics produced by Streptomyces species via type II polyketide synthases (PKSs). Tetracyclines contain a linear tetracyclic skeleton, which is formed from a malonamate starter unit and malonyl-CoA extender units through a common polyketide pathway. This diagram shows biosynthesis of naturally occurring tetracyclines (tetracycline, oxytetracycline and chlortetracycline) via a common intermediate anhydrotetracycline.

[Reactions]
  Malonyl-CoA + Malonamoyl-[acyl-carrier protein] => 18-Carbamoyl-3,5,7,9,11,13,15,17-octaoxooctadecanoyl-[acp]. Malonamoyl-[acyl-carrier protein] + 8 Malonyl-CoA <=> 18-Carbamoyl-3,5,7,9,11,13,15,17-octaoxooctadecanoyl-[acp] + 8 CO2 + 8 CoA (R11516, EC 2.3.1.260). Catalysed by minimal PKS ketosynthase (KS/KS alpha): JEQ17_32810; minimal PKS chain-length factor (CLF/KS beta): JEQ17_32815; minimal PKS acyl carrier protein: JEQ17_32800, JEQ17_32820.
  18-Carbamoyl-3,5,7,9,11,13,15,17-octaoxooctadecanoyl-[acp] => C-9 Reduced nonaketamide. 18-Carbamoyl-3,5,7,9,11,13,15,17-octaoxooctadecanoyl-[acp] + NADPH + H+ <=> C-9 Reduced nonaketamide + NADP+ (R06642, EC 1.1.1.-). Catalysed by ketoreductase: JEQ17_32825.

[Compounds on the reference map, across all species]
Malonyl-CoA; Malonyl-[acyl-carrier protein]; Anhydrotetracycline; 5a,11a-Dehydrotetracycline; Tetracycline; Chlortetracycline; Oxytetracycline; 4-Keto-anhydrotetracycline; 4-Hydroxy-6-methylpretetramide; 6-Methylpretetramide; 4-Amino-anhydrotetracycline; 18-Carbamoyl-3,5,7,9,11,13,15,17-octaoxooctadecanoyl-[acp]; C-9 Reduced nonaketamide; Nonaketamide monocyclic intermediate; Nonaketamide tricyclic intermediate; Pretetramid; 5a,11a-Dehydrooxytetracycline; 11a-Hydroxytetracycline; Malonamoyl-[acyl-carrier protein]; 11a-Hydroxyoxytetracycline; 11a-Hydroxy-7-chlortetracycline

[Modules complete in this genome]
  Type II polyketide backbone biosynthesis, acyl-CoA + malonyl-CoA => polyketide (M00778)

[Drugs]
  Tetracycline (JAN/USP/INN); Chlortetracycline (INN)

[Related pathways]
  Biosynthesis of type II polyketide backbone
